A KEGG organism pathway
Organism: Pyrobaculum oguniense (Prokaryotes > Archaea > Thermoproteota > Pyrobaculum)
The steps and any description are KEGG's general ones. This genome's genes are matched to them by orthology.

Reaction sequence 1 (genes listed for only part of it):
(1) Acetyl-CoA <=> Acetoacetyl-CoA. 2 Acetyl-CoA <=> CoA + Acetoacetyl-CoA (R00238, EC 2.3.1.9). Catalysed by acetyl-CoA C-acetyltransferase: Pogu_1346, Pogu_1537, Pogu_1904, Pogu_1982, Pogu_1983, Pogu_1986, Pogu_2093, Pogu_2672.
(2) Acetoacetyl-CoA + Acetyl-CoA => (S)-3-Hydroxy-3-methylglutaryl-CoA. (S)-3-Hydroxy-3-methylglutaryl-CoA + CoA <=> Acetyl-CoA + H2O + Acetoacetyl-CoA (R01978, EC 2.3.3.10). Catalysed by hydroxymethylglutaryl-CoA synthase: Pogu_1539.
(3) (S)-3-Hydroxy-3-methylglutaryl-CoA => (R)-Mevalonate. (R)-Mevalonate + CoA + 2 NADP+ <=> (S)-3-Hydroxy-3-methylglutaryl-CoA + 2 NADPH + 2 H+ (R02082, EC 1.1.1.34). Catalysed by hydroxymethylglutaryl-CoA reductase (NADPH): Pogu_1536.
(4) (R)-Mevalonate => (R)-5-Phosphomevalonate. ATP + (R)-Mevalonate <=> ADP + (R)-5-Phosphomevalonate (R02245, EC 2.7.1.36). Catalysed by mevalonate kinase: Pogu_0564.
(5) (R)-5-Phosphomevalonate => trans-Anhydromevalonate 5-phosphate. (R)-5-Phosphomevalonate <=> trans-Anhydromevalonate 5-phosphate + H2O (R12894, EC 4.2.1.182). Catalysed by phosphomecalonate degydratase small subunit: Pogu_0208; phosphomecalonate degydratase large subunit: Pogu_0207.
(6) trans-Anhydromevalonate 5-phosphate => Isopentenyl phosphate. trans-Anhydromevalonate 5-phosphate <=> Isopentenyl phosphate + CO2 (R12895, EC 4.1.1.126). Catalysed by flavin prenyltransferase: Pogu_1742; anhydromevalonate phosphate decarboxylase: Pogu_0206.
(7) From the product of step 3: (R)-Mevalonate => (R)-Mevalonate 3-phosphate. Reaction R10779. No gene is listed for this step.
(8) (R)-Mevalonate 3-phosphate => (R)-Mevalonate 3,5-bisphosphate. Reaction R10780. No gene is listed for this step.
(9) (R)-Mevalonate 3,5-bisphosphate => Isopentenyl phosphate. Reaction R10781. No gene is listed for this step.
(10) Isopentenyl phosphate => Isopentenyl diphosphate. ATP + Isopentenyl phosphate <=> ADP + Isopentenyl diphosphate (R10093, EC 2.7.4.26). Catalysed by isopentenyl phosphate kinase: Pogu_2299.
(11) Isopentenyl diphosphate <=> Dimethylallyl diphosphate (R01123, EC 5.3.3.2). Catalysed by isopentenyl-diphosphate Delta-isomerase: Pogu_2439.

Reaction sequence 2:
(1) Dimethylallyl diphosphate + Isopentenyl diphosphate => Geranyl diphosphate. Dimethylallyl diphosphate + Isopentenyl diphosphate <=> Diphosphate + Geranyl diphosphate (R01658, EC 2.5.1.1). Catalysed by geranylgeranyl diphosphate synthase, type I: Pogu_2298.
(2) Geranyl diphosphate + Isopentenyl diphosphate => trans,trans-Farnesyl diphosphate. Geranyl diphosphate + Isopentenyl diphosphate <=> Diphosphate + trans,trans-Farnesyl diphosphate (R02003, EC 2.5.1.10). Catalysed by geranylgeranyl diphosphate synthase, type I: Pogu_2298.
(3) trans,trans-Farnesyl diphosphate + Isopentenyl diphosphate => Geranylgeranyl diphosphate. trans,trans-Farnesyl diphosphate + Isopentenyl diphosphate <=> Diphosphate + Geranylgeranyl diphosphate (R02061, EC 2.5.1.29). Catalysed by geranylgeranyl diphosphate synthase, type I: Pogu_2298.

Further reactions:
- Geranylgeranyl diphosphate => tritrans,heptacis-Undecaprenyl diphosphate. Geranylgeranyl diphosphate + 7 Isopentenyl diphosphate <=> 7 Diphosphate + tritrans,heptacis-Undecaprenyl diphosphate (R09730, EC 2.5.1.89). Catalysed by tritrans,polycis-undecaprenyl-diphosphate synthase [geranylgeranyl-diphosphate specific]: Pogu_0896.

This pathway is Terpenoid backbone biosynthesis - Pyrobaculum oguniense.
KEGG pathway pog00900
Class: Metabolism > Metabolism of terpenoids and polyketides

Modules complete in this genome:
- C10-C20 isoprenoid biosynthesis, bacteria (M00364)
- C10-C20 isoprenoid biosynthesis, archaea (M00365)
- C5 isoprenoid biosynthesis, mevalonate pathway, archaea (M00849)
